Organism: Pseudotabrizicola algicola. Proteins placed by automatic annotation (unreviewed entries).

Sub-pathway: FMN from riboflavin (ATP route)
Step 1 of 1: riboflavin kinase (EC 2.7.1.26); FAD synthase (EC 2.7.7.2). Genes: G3572_14940 (A0A6B3RQS4)
  riboflavin + ATP = FMN + ADP + H(+) [RHEA:14357]
  FMN + ATP + H(+) = FAD + diphosphate [RHEA:17237]

Pathway: FMN biosynthesis (cofactor biosynthesis) in Pseudotabrizicola algicola.
